IMP biosynthesis via salvage pathway in Pontibacter actiniarum

Class: Purine metabolism. Proteins placed by automatic annotation (unreviewed entries).

Sub-pathway: IMP from hypoxanthine
Step 1 of 1: hypoxanthine phosphoribosyltransferase (EC 2.4.2.8). Genes: CA264_13385 (A0A1X9YTY1)
  IMP + diphosphate = hypoxanthine + 5-phospho-alpha-D-ribose 1-diphosphate [RHEA:17973]
  GMP + diphosphate = guanine + 5-phospho-alpha-D-ribose 1-diphosphate [RHEA:25424]
